FoF1-type ATP synthase in Olsenella uli DSM 7084

Genome GCF_000143845.1 (Actinomycetota); 8 of 12 orthologous groups present.

- AtpA, FoF1-type ATP synthase, alpha subunit (COG0056; EC 7.1.2.2): OLSU_RS00700 (WP_013251020.1, 551 aa)
  ATP + H2O + 4 H(+)(in) = ADP + phosphate + 5 H(+)(out)
- AtpD, FoF1-type ATP synthase, beta subunit (COG0055; EC 7.1.2.2): OLSU_RS00710 (WP_013251022.1, 493 aa)
  ATP + H2O + 4 H(+)(in) = ADP + phosphate + 5 H(+)(out)
- AtpG, FoF1-type ATP synthase, gamma subunit (COG0224; EC 7.1.2.2): OLSU_RS00705 (WP_013251021.1, 304 aa)
  ATP + H2O + 4 H(+)(in) = ADP + phosphate + 5 H(+)(out)
- AtpH, FoF1-type ATP synthase, delta subunit (COG0712; EC 7.1.2.2): OLSU_RS00695 (WP_013251019.1, 157 aa)
  ATP + H2O + 4 H(+)(in) = ADP + phosphate + 5 H(+)(out)
- AtpC, FoF1-type ATP synthase, epsilon subunit (COG0355; EC 7.1.2.2): OLSU_RS00715 (WP_013251023.1, 141 aa)
  ATP + H2O + 4 H(+)(in) = ADP + phosphate + 5 H(+)(out)
- AtpB, FoF1-type ATP synthase, membrane subunit a (COG0356; EC 7.1.2.2): OLSU_RS00680 (WP_013251016.1, 265 aa)
  ATP + H2O + 4 H(+)(in) = ADP + phosphate + 5 H(+)(out)
- AtpF, FoF1-type ATP synthase, membrane subunit b or b' (COG0711; EC 7.1.2.2): OLSU_RS00690 (WP_013251018.1, 201 aa)
  ATP + H2O + 4 H(+)(in) = ADP + phosphate + 5 H(+)(out)
- AtpE, FoF1-type ATP synthase, membrane subunit c/Archaeal/vacuolar-type H+-ATPase, subunit K (COG0636; EC 7.1.2.2): OLSU_RS00685 (WP_013251017.1, 64 aa)
  ATP + H2O + 4 H(+)(in) = ADP + phosphate + 5 H(+)(out)
Not found in this genome: AtpI (COG3312), AtpZ (COG5336), Atp1 (COG5756), AtpR (COG5757)
